Organism: Gordonia effusa NBRC 100432. Proteins placed by automatic annotation (unreviewed entries).

Sub-pathway: 5-aminolevulinate from L-glutamyl-tRNA(Glu)
Step 1 of 2: glutamyl-tRNA reductase (EC 1.2.1.70). Genes: hemA (GOEFS_041_00270, H0QYH2)
  (S)-4-amino-5-oxopentanoate + tRNA(Glu) + NADP(+) = L-glutamyl-tRNA(Glu) + NADPH + H(+) [RHEA:12344]
Step 2 of 2: glutamate-1-semialdehyde 2,1-aminomutase (EC 5.4.3.8). Genes: hemL (GOEFS_041_00360, H0QYI1)
  (S)-4-amino-5-oxopentanoate = 5-aminolevulinate [RHEA:14265]

Sub-pathway: coproporphyrinogen-III from 5-aminolevulinate
Step 1 of 4: porphobilinogen synthase (EC 4.2.1.24). Genes: hemB (GOEFS_041_00300, H0QYH5)
  2 5-aminolevulinate = porphobilinogen + 2 H2O + H(+) [RHEA:24064]
Step 4 of 4: uroporphyrinogen decarboxylase (EC 4.1.1.37). Genes: hemE (GOEFS_050_00820, H0QZQ3)
  uroporphyrinogen III + 4 H(+) = coproporphyrinogen III + 4 CO2 [RHEA:19865]

Pathway: protoporphyrin-IX biosynthesis (porphyrin-containing compound metabolism) in Gordonia effusa NBRC 100432.
